Organism: Homo sapiens
Evidence: text mining, prediction, high-throughput screens or automatic expansion of pathway diagrams; not curated as such by hand

Text-mined or predicted regulation:
Transcription factors without a cited paper, each regulates transcription of [this gene product]: CEBPA, E2F1, EGR1, ETS1, FOS, FOXA1, HNF4A, PRDM14, RUNX1, STAT1, TFAP2C [PAZAR, DoRothEA confidence D]; CTCF [ARACNe-GTEx, PAZAR, DoRothEA confidence D]; E2F6, MAX [ENCODE-proximal]; EP300 [ENCODE-distal]; FOXJ2, GLYR1, IRF9, NR2C2, ZFX [ReMap, DoRothEA confidence D]

Intercellular roles and location: intracellular

Target: ZFR
Identifier: Q96KR1
Protein name: Zinc finger RNA-binding protein